colanic acid building blocks biosynthesis

Organism: Homo sapiens
Source: HumanCyc 17.1
This pathway was predicted computationally in this organism.

Identifier: COLANSYN-PWY
Pathway class: Carbohydrate Biosynthesis
Evidence: computational

Reaction steps:
1. β-D-glucose 6-phosphate <=> D-fructose 6-phosphate (EC 5.3.1.9; PGLUCISOM-RXN)
   enzyme: Glucose-6-phosphate isomerase, encoded by GPI. Note: Glucose-6-phosphate isomerase is a dimeric enzyme that can function in both glycolysis and gluconeogenesis catalyzing a reversible aldose-ketose isomerization [PMID 12573240]. The enzyme can also act as a cytokine in tumorigenesis and can function as both an angiogenic and neurotrophic factor [PMID 11004567]. The enzyme has more than 90% homology with neuroleukin, a T cell secreted lymphokine that can activate antibody secreting plasma cells [PMID 3020690]. Glucose-6-phosphate isomerase deficiency is an autosomal recessive genetic disorder characterized by non-spherocytic hemolytic anaemia of varying severity [PMID 7435496]. It the second most frequent enzyme defect in glycolysis, sometimes associated with neurological impairment [PMID 10916680].
2. D-fructose 6-phosphate <=> α-D-mannose-6-phosphate (EC 5.3.1.8; MANNPISOM-RXN)
   enzyme: Mannose-6-phosphate isomerase, encoded by MPI
3. α-D-mannose-6-phosphate => α-D-mannose 1-phosphate (EC 5.4.2.8; PHOSMANMUT-RXN)
   enzyme: Phosphomannomutase 2, encoded by PMM2; located in cytoplasm
   enzyme: Phosphomannomutase 1, encoded by PMM1; located in cytoplasm
4. H+ + GTP + α-D-mannose 1-phosphate => diphosphate + GDP-α-D-mannose (EC 2.7.7.13; 2.7.7.13-RXN)
   enzyme: Mannose-1-phosphate guanyltransferase alpha, encoded by GMPPA
   enzyme: Mannose-1-phosphate guanyltransferase beta, encoded by GMPPB
5. GDP-α-D-mannose => H2O + GDP-4-dehydro-6-deoxy-α-D-mannose (EC 4.2.1.47; GDPMANDEHYDRA-RXN)
   enzyme: GDP-mannose 4,6 dehydratase, encoded by GMDS
6. H+ + GDP-4-dehydro-6-deoxy-α-D-mannose + NADPH => NADP+ + GDP-β-L-fucose (EC 1.1.1.271; 1.1.1.271-RXN)
   enzyme: GDP-L-fucose synthetase, encoded by GFUS
7. α-D-galactose + ATP => α-D-galactose 1-phosphate + ADP + H+ (EC 2.7.1.6; GALACTOKIN-RXN)
   enzyme: Galactokinase, encoded by GALK1; located in cytoplasm
8. α-D-galactose 1-phosphate + UDP-D-glucose => α-D-glucose 1-phosphate + UDP-α-D-galactose (EC 2.7.7.12; GALACTURIDYLYLTRANS-RXN)
   enzyme: Galactose-1-phosphate uridylyltransferase, encoded by GALT
9. UDP-α-D-galactose <=> UDP-D-glucose (EC 5.1.3.2; UDPGLUCEPIM-RXN)
   enzyme: UDP-galactose 4-epimerase, encoded by GALE; cofactors: NAD+; evidence: experimental, PMID 15175331, 9973283. Note: Human UDP-galactose 4-epimerase is a bifunctional enzyme that interconverts UDP-glucose and UDP-galactose as well as UDP-N-acetylglucosamine (UDP-GlcNAc) and UDP-N-acetylgalactosamine (UDP-GalNAc). The recombinant human enzyme has been expressed in the yeast Saccharomyces cerevisiae and Pichia pastoris expression systems. Its epimerization activity on UDP-galactose and UDP-GalNAc substrates was demonstrated in both crude and purified preparations of enzyme [PMID 15175331]. The Sus scrofa (pig) enzyme has been purified directly from submaxillary gland and was also shown to catalyze the interconversion of both UDP-glucose and UDP-galactose, and UDP-GlcNAc and UDP-GalNAc [PMID 6885800]. The UDP-hexose 4-epimerases are members of the SDR (short-chain dehydrogenase reductase) superfamily. They have been classified into three groups depending upon substrate specificity: group 1 prefer non-acetylated UDP-sugar substrates (such as Escherichia coli K-12 UDP-glucose 4-epimerase encoded by gene galE); group 2 can epimerize both acetylated and non-acetylated substrates (such as the Homo sapiens enzyme encoded by gene GALE, described here and the enzyme from Escherichia coli O86:B7 [PMID 17105195]); and group 3 prefer acetylated substrates (such as Pseudomonas aeruginosa serotype O6 UDP-N-acetyl-α-D-glucosaminouronate C4-epimerase encoded by gene wbpP) (in [PMID 15752069] and in [PMID 15509570]). The non-acetylated substrate activity, UDP-glucose-4-epimerase EC 5.1.3.2, is found in the Leloir pathway of galactose metabolism (see pathway galactose degradation I (Leloir pathway)). Mutations in the human GALE gene resulting in impairment of UDP-galactose 4-epimerase activity result in the autosomal recessive disorder epimerase-deficiency galactosemia. The generalized form of this disease has clinically severe symptoms [PMID 9973283]. The bifunctional nature of this enzyme that participates in the Leloir pathway (via UDP-glucose and UDP-galactose) and in protein glycosylation (via UDP-N-acetylglucosamine and UDP-N-acetylgalactosamine) suggests an important regulatory role. The crystal structure of recombinant human UDP-galactose 4-epimerase has been determined [PMID 10801319]. The enzyme contains one molecule of bound NAD+ per monomer which is anchored in a binding pocket by 11 hydrogen bonds [PMID 10801319]. Its subunit structure has not been reported. However, the porcine enzyme is a homodimer [PMID 6885800].
10. α-D-glucose 1-phosphate + UTP + H+ <=> diphosphate + UDP-D-glucose (EC 2.7.7.9; GLUC1PURIDYLTRANS-RXN)
   enzyme: UDP-glucose pyrophosphorylase, encoded by UGP2; evidence: experimental, PMID 8631325. Note: The human UDP-glucose pyrophosphorylase was initially cloned by complementation of an Escherichia coli EG11319 mutant with a human liver cDNA library [PMID 8354390]. The gene encoding the enzyme (UGP1) was sequenced, and the enzyme, which was named UDP-glucose pyrophosphorylase 1 (Uniprot Q07131), was characterized [PMID 8612650]. However, later work isolated two additional forms of the enzyme, from muscle. These forms were different from the original liver cDNA form, and the authors proposed that the muscle forms are encoded by a different gene (UGP2) [PMID 8631325]. Subsequently, the original gene could not be confirmed, and the entry (Genbank L14430) has been removed from the database at the author's request. At the moment, it seems that only one gene, UGP2, is indeed encoding the human UDP-glucose pyrophosphorylase. There are at least two alternative splice forms.
   enzyme: UTP--glucose-1-phosphate uridylyltransferase, encoded by UGP2; located in cytoplasm
11. H2O + 2 NAD+ + UDP-D-glucose => 3 H+ + UDP-α-D-glucuronate + 2 NADH (EC 1.1.1.22; UGD-RXN)
   enzyme: UDP-glucose 6-dehydrogenase, encoded by UGDH
   follows step 9

Genes (13): GPI, MPI, PMM2, PMM1, GMPPA, GMPPB, GMDS, GFUS, GALK1, GALT, GALE, UGP2, UGDH
